A KEGG organism pathway
Organism: Rhodococcus koreensis (Prokaryotes > Bacteria > Actinomycetota > Rhodococcus)
Derived from the reference map by orthology, which does not show that the pathway is active here.

Reaction sequence 1:
Step 1: 5-Phospho-alpha-D-ribose 1-diphosphate <=> 1-(5-Phospho-D-ribosyl)-ATP. 1-(5-Phospho-D-ribosyl)-ATP + Diphosphate <=> ATP + 5-Phospho-alpha-D-ribose 1-diphosphate (R01071, EC 2.4.2.17). Catalysed by ATP phosphoribosyltransferase: JWS14_04480.
Step 2: 1-(5-Phospho-D-ribosyl)-ATP => Phosphoribosyl-AMP. 1-(5-Phospho-D-ribosyl)-ATP + H2O <=> Phosphoribosyl-AMP + Diphosphate (R04035, EC 3.6.1.31). Catalysed by phosphoribosyl-ATP pyrophosphohydrolase: JWS14_04485.
Step 3: Phosphoribosyl-AMP => 5-(5-Phospho-D-ribosylaminoformimino)-1-(5-phosphoribosyl)-imidazole-4-carboxamide. Phosphoribosyl-AMP + H2O <=> 5-(5-Phospho-D-ribosylaminoformimino)-1-(5-phosphoribosyl)-imidazole-4-carboxamide (R04037, EC 3.5.4.19). Catalysed by phosphoribosyl-AMP cyclohydrolase: hisI (JWS14_05310).
Step 4: 5-(5-Phospho-D-ribosylaminoformimino)-1-(5-phosphoribosyl)-imidazole-4-carboxamide <=> N-(5'-Phospho-D-1'-ribulosylformimino)-5-amino-1-(5''-phospho-D-ribosyl)-4-imidazolecarboxamide (R04640, EC 5.3.1.16). Catalysed by phosphoribosyl isomerase A: priA (JWS14_05325).
Step 5: N-(5'-Phospho-D-1'-ribulosylformimino)-5-amino-1-(5''-phospho-D-ribosyl)-4-imidazolecarboxamide => D-erythro-1-(Imidazol-4-yl)glycerol 3-phosphate. N-(5'-Phospho-D-1'-ribulosylformimino)-5-amino-1-(5''-phospho-D-ribosyl)-4-imidazolecarboxamide + L-Glutamine <=> D-erythro-1-(Imidazol-4-yl)glycerol 3-phosphate + 1-(5'-Phosphoribosyl)-5-amino-4-imidazolecarboxamide + L-Glutamate (R04558, EC 4.3.2.10). Catalysed by imidazole glycerol-phosphate synthase subunit HisF: hisF (JWS14_05315); imidazole glycerol-phosphate synthase subunit HisH: hisH (JWS14_05335).
Step 6: D-erythro-1-(Imidazol-4-yl)glycerol 3-phosphate => 3-(Imidazol-4-yl)-2-oxopropyl phosphate. D-erythro-1-(Imidazol-4-yl)glycerol 3-phosphate <=> 3-(Imidazol-4-yl)-2-oxopropyl phosphate + H2O (R03457, EC 4.2.1.19). Catalysed by imidazoleglycerol-phosphate dehydratase: hisB (JWS14_05350).
Step 7: 3-(Imidazol-4-yl)-2-oxopropyl phosphate <=> L-Histidinol phosphate. L-Histidinol phosphate + 2-Oxoglutarate <=> 3-(Imidazol-4-yl)-2-oxopropyl phosphate + L-Glutamate (R03243, EC 2.6.1.9). Catalysed by histidinol-phosphate aminotransferase: JWS14_03945, JWS14_05355, JWS14_06140, JWS14_06505, hisC (JWS14_22525), hisC (JWS14_38645).
Step 8: L-Histidinol phosphate => L-Histidinol. L-Histidinol phosphate + H2O <=> L-Histidinol + Orthophosphate (R03013, EC 3.1.3.15). Catalysed by histidinol-phosphatase: hisN (JWS14_34755).
Step 9: L-Histidinol => L-Histidinal. L-Histidinol + NAD+ <=> L-Histidinal + NADH + H+ (R03012, EC 1.1.1.23). Catalysed by histidinol dehydrogenase: hisD (JWS14_05360).
Step 10: L-Histidinal => L-Histidine. L-Histidinal + H2O + NAD+ <=> L-Histidine + NADH + H+ (R01163, EC 1.1.1.23). Catalysed by histidinol dehydrogenase: hisD.

Reaction sequence 2 (genes listed for only part of it):
Step 1: L-Histidine => Urocanate. L-Histidine <=> Urocanate + Ammonia (R01168, EC 4.3.1.3). Catalysed by histidine ammonia-lyase: hutH (JWS14_11265), JWS14_13570.
Step 2: Urocanate => 4-Imidazolone-5-propanoate. 4-Imidazolone-5-propanoate <=> Urocanate + H2O (R02914, EC 4.2.1.49). Catalysed by urocanate hydratase: JWS14_25605.
Step 3: 4-Imidazolone-5-propanoate => N-Formimino-L-glutamate. 4-Imidazolone-5-propanoate + H2O <=> N-Formimino-L-glutamate (R02288, EC 3.5.2.7). Catalysed by imidazolonepropionase: JWS14_25600, JWS14_48300, JWS14_49215.
Step 4: N-Formimino-L-glutamate => N-Formyl-L-glutamate. Reaction R02286. No gene is listed for this step.
Step 5: N-Formyl-L-glutamate => L-Glutamate. Reaction R00525. No gene is listed for this step.
- Alternative to steps 4-5: N-Formimino-L-glutamate => L-Glutamate. N-Formimino-L-glutamate + H2O <=> L-Glutamate + Formamide (R02285, EC 3.5.3.8). Catalysed by formiminoglutamase: hutG (JWS14_25595).

Reaction sequence 3 (genes listed for only part of it):
Step 1: L-Glutamate + L-Cysteine => gamma-L-Glutamyl-L-cysteine. ATP + L-Glutamate + L-Cysteine <=> ADP + Orthophosphate + gamma-L-Glutamyl-L-cysteine (R00894, EC 6.3.2.2). Catalysed by glutamate---cysteine ligase: egtA (JWS14_31220).
Step 2: New starting compound: L-Histidine => Hercynine. L-Histidine + 3 S-Adenosyl-L-methionine + H+ <=> Hercynine + 3 S-Adenosyl-L-homocysteine (R01169, EC 2.1.1.44). Catalysed by L-histidine Nalpha-methyltransferase: egtD (JWS14_31235).
Step 3: gamma-L-Glutamyl-L-cysteine + Hercynine => gamma-L-Glutamyl-S-(hercyn-2-yl)-L-cysteine S-oxide. Hercynine + gamma-L-Glutamyl-L-cysteine + Oxygen <=> gamma-L-Glutamyl-S-(hercyn-2-yl)-L-cysteine S-oxide + H2O (R11013, EC 1.14.99.50). Catalysed by gamma-glutamyl hercynylcysteine S-oxide synthase: egtB (JWS14_31225).
Step 4: gamma-L-Glutamyl-S-(hercyn-2-yl)-L-cysteine S-oxide => S-(Hercyn-2-yl)-L-cysteine S-oxide. gamma-L-Glutamyl-S-(hercyn-2-yl)-L-cysteine S-oxide + H2O <=> S-(Hercyn-2-yl)-L-cysteine S-oxide + L-Glutamate (R11021, EC 3.5.1.118). Catalysed by gamma-glutamyl hercynylcysteine S-oxide hydrolase: egtC (JWS14_31230).
Step 5: S-(Hercyn-2-yl)-L-cysteine S-oxide => Ergothioneine. Reaction R11023. No gene is listed for this step.

Further reactions:
- Imidazole-4-acetaldehyde => Imidazole-4-acetate. Imidazole-4-acetaldehyde + NAD+ + H2O <=> Imidazole-4-acetate + NADH + H+ (R04065, EC 1.2.1.3). Catalysed by aldehyde dehydrogenase (NAD+): JWS14_00300, JWS14_03985, JWS14_08980, JWS14_10805, JWS14_14580, JWS14_16015, JWS14_16080, JWS14_16220, JWS14_16645, JWS14_20740, JWS14_25025, JWS14_25710, JWS14_25755, JWS14_28405, JWS14_41485, JWS14_41660, JWS14_42060, JWS14_44075, JWS14_44210, JWS14_44425.
- N-Methylhistamine => Methylimidazole acetaldehyde. N-Methylhistamine + H2O + Oxygen <=> Methylimidazole acetaldehyde + Ammonia + Hydrogen peroxide (R04674, EC 1.4.3.4). Catalysed by monoamine oxidase: JWS14_08970, JWS14_31245.
- Methylimidazole acetaldehyde => Methylimidazoleacetic acid. Methylimidazole acetaldehyde + NAD+ + H2O <=> Methylimidazoleacetic acid + NADH + H+ (R04996, EC 1.2.1.5). Catalysed by aldehyde dehydrogenase (NAD(P)+): JWS14_08805.

This pathway is Histidine metabolism - Rhodococcus koreensis.
KEGG pathway rko00340
Class: Metabolism > Amino acid metabolism

Modules complete in this genome:
- Histidine biosynthesis, PRPP => histidine (M00026)
- Histidine degradation, histidine => N-formiminoglutamate => glutamate (M00045)
